# Spipo28G0021800 targets

Organism: Spirodela polyrhiza
Source: PlantRegMap
Method: promoter scan with the factor's binding motif, no further support

Genes with the motif in their promoter (1080):
Spipo14G0045800, Spipo22G0021200, Spipo13G0026600, Spipo10G0030000, Spipo7G0012100, Spipo2G0092200, Spipo23G0019200, Spipo29G0006200, Spipo24G0002100, Spipo23G0018300, Spipo5G0069000, Spipo0G0149600, Spipo0G0104800, Spipo26G0029300, Spipo4G0094700, Spipo18G0013600, Spipo5G0062200, Spipo0G0031700, Spipo21G0002000, Spipo0G0023400, Spipo10G0012200, Spipo3G0087800, Spipo0G0052400, Spipo30G0009600, Spipo3G0031800,
Spipo10G0029100, Spipo8G0027800, Spipo3G0065000, Spipo23G0034100, Spipo1G0100200, Spipo17G0010700, Spipo27G0006600, Spipo6G0013600, Spipo6G0013200, Spipo21G0025500, Spipo30G0012300, Spipo0G0048700, Spipo22G0042400, Spipo2G0005700, Spipo4G0027600, Spipo26G0021000, Spipo1G0033100, Spipo15G0018600, Spipo4G0005900, Spipo19G0008300, Spipo5G0039900, Spipo9G0047300, Spipo1G0075600, Spipo17G0014700, Spipo11G0039700,
Spipo16G0020100, Spipo3G0049800, Spipo22G0006300, Spipo4G0081300, Spipo4G0010200, Spipo2G0119500, Spipo0G0063200, Spipo2G0043300, Spipo14G0011300, Spipo4G0034900, Spipo3G0024600, Spipo15G0029200, Spipo23G0021700, Spipo12G0053300, Spipo3G0006100, Spipo2G0007500, Spipo23G0018600, Spipo4G0052000, Spipo16G0034100, Spipo2G0107800, Spipo1G0066500, Spipo10G0005600, Spipo14G0004400, Spipo9G0026800, Spipo0G0184700,
Spipo22G0029800, Spipo18G0011700, Spipo21G0037300, Spipo2G0010300, Spipo28G0013900, Spipo3G0044400, Spipo27G0006700, Spipo3G0063900, Spipo1G0107000, Spipo16G0041400, Spipo0G0115000, Spipo3G0054900, Spipo4G0042100, Spipo6G0016100, Spipo5G0067000, Spipo19G0015300, Spipo2G0080900, Spipo7G0033800, Spipo6G0002600, Spipo0G0156700, Spipo1G0093200, Spipo5G0055000, Spipo0G0070800, Spipo11G0012100, Spipo11G0050900,
Spipo16G0023400, Spipo3G0084200, Spipo20G0006100, Spipo23G0032200, Spipo12G0015300, Spipo19G0004300, Spipo4G0077500, Spipo7G0037300, Spipo2G0103300, Spipo9G0000500, Spipo18G0031900, Spipo9G0022100, Spipo18G0018900, Spipo5G0000200, Spipo13G0029200, Spipo23G0032100, Spipo1G0066600, Spipo12G0061600, Spipo2G0009800, Spipo13G0009300, Spipo9G0051600, Spipo4G0058400, Spipo1G0031400, Spipo6G0012300, Spipo27G0000800,
Spipo9G0063200, Spipo1G0023300, Spipo0G0050300, Spipo7G0056100, Spipo8G0035500, Spipo21G0004300, Spipo18G0019700, Spipo3G0089200, Spipo5G0041400, Spipo7G0068900, Spipo0G0025500, Spipo16G0043600, Spipo1G0052600, Spipo29G0014200, Spipo2G0039800, Spipo0G0190300, Spipo6G0033200, Spipo16G0010700, Spipo20G0009800, Spipo1G0044300, Spipo13G0052200, Spipo2G0075000, Spipo10G0039400, Spipo18G0037600, Spipo5G0030000,
Spipo16G0053000, Spipo20G0026600, Spipo23G0018500, Spipo2G0053600, Spipo2G0007900, Spipo6G0062800, Spipo0G0184800, Spipo0G0025400, Spipo4G0034600, Spipo0G0113600, Spipo11G0026700, Spipo31G0013000, Spipo11G0012700, Spipo10G0043700, Spipo2G0037200, Spipo14G0006900, Spipo4G0010600, Spipo21G0038300, Spipo3G0085100, Spipo5G0065900, Spipo2G0093100, Spipo8G0064300, Spipo14G0044900, Spipo19G0032400, Spipo22G0016300,
Spipo19G0020300, Spipo1G0058500, Spipo16G0035200, Spipo11G0043400, Spipo1G0017900, Spipo13G0006600, Spipo4G0015700, Spipo14G0045100, Spipo13G0035000, Spipo11G0042200, Spipo8G0045200, Spipo0G0099500, Spipo24G0018000, Spipo8G0019000, Spipo3G0011400, Spipo16G0048300, Spipo1G0047800, Spipo2G0082000, Spipo15G0043200, Spipo8G0056700, Spipo19G0016200, Spipo7G0026200, Spipo4G0085700, Spipo12G0040900, Spipo0G0164800,
Spipo23G0024800, Spipo3G0094400, Spipo4G0062200, Spipo23G0042300, Spipo7G0046100, Spipo6G0013400, Spipo7G0023500, Spipo2G0039900, Spipo19G0016400, Spipo7G0004200, Spipo0G0085600, Spipo7G0037800, Spipo22G0018000, Spipo6G0030400, Spipo4G0013200, Spipo28G0013400, Spipo21G0020400, Spipo3G0025800, Spipo8G0041400, Spipo4G0081200, Spipo3G0009400, Spipo7G0044400, Spipo20G0031600, Spipo2G0097800, Spipo10G0024200,
Spipo1G0007700, Spipo5G0060900, Spipo13G0006700, Spipo28G0010200, Spipo28G0019500, Spipo2G0115100, Spipo23G0000800, Spipo25G0003900, Spipo12G0001000, Spipo12G0022700, Spipo2G0031100, Spipo12G0057600, Spipo19G0015100, Spipo3G0045400, Spipo9G0043200, Spipo15G0037000, Spipo3G0101400, Spipo7G0024300, Spipo28G0013200, Spipo1G0090800, Spipo15G0029900, Spipo11G0031200, Spipo30G0016400, Spipo22G0013100, Spipo15G0004600,
Spipo14G0053200, Spipo3G0070000, Spipo3G0002600, Spipo32G0009400, Spipo14G0026100, Spipo24G0014700, Spipo29G0020100, Spipo3G0078800, Spipo14G0058400, Spipo18G0001200, Spipo3G0001700, Spipo1G0116700, Spipo0G0151400, Spipo4G0045600, Spipo0G0125900, Spipo7G0049300, Spipo9G0001600, Spipo2G0080200, Spipo17G0037100, Spipo9G0048600, Spipo16G0006400, Spipo14G0041200, Spipo3G0083400, Spipo14G0040900, Spipo4G0006800,
Spipo23G0015800, Spipo2G0074400, Spipo23G0005500, Spipo5G0069400, Spipo6G0069000, Spipo18G0033800, Spipo20G0023300, Spipo6G0043000, Spipo28G0011900, Spipo4G0097300, Spipo23G0018100, Spipo14G0014200, Spipo1G0080300, Spipo24G0028400, Spipo1G0114200, Spipo7G0017500, Spipo20G0012700, Spipo16G0034200, Spipo17G0034300, Spipo8G0029700, Spipo4G0088100, Spipo3G0064300, Spipo28G0009700, Spipo4G0084300, Spipo27G0015500,
Spipo5G0003700, Spipo14G0056500, Spipo10G0032000, Spipo18G0001300, Spipo28G0011200, Spipo26G0029100, Spipo10G0042300, Spipo2G0052000, Spipo21G0032200, Spipo28G0000500, Spipo1G0098800, Spipo16G0016900, Spipo0G0017800, Spipo21G0024400, Spipo17G0024500, Spipo1G0034400, Spipo1G0086500, Spipo1G0051800, Spipo32G0003200, Spipo5G0056700, Spipo29G0005200, Spipo5G0022600, Spipo23G0019600, Spipo4G0010900, Spipo7G0036700,
Spipo3G0047800, Spipo21G0011600, Spipo5G0066600, Spipo19G0035500, Spipo14G0040700, Spipo1G0020500, Spipo26G0011100, Spipo9G0062500, Spipo10G0039500, Spipo16G0052200, Spipo4G0068400, Spipo8G0009800, Spipo7G0037700, Spipo4G0058900, Spipo9G0041200, Spipo23G0005100, Spipo0G0086600, Spipo24G0010500, Spipo9G0048000, Spipo2G0027400, Spipo12G0053100, Spipo3G0023500, Spipo9G0022400, Spipo0G0154800, Spipo6G0054300,
Spipo28G0024200, Spipo13G0010700, Spipo7G0036900, Spipo29G0012600, Spipo13G0018100, Spipo14G0057400, Spipo7G0051800, Spipo9G0062800, Spipo13G0038100, Spipo0G0050700, Spipo2G0108600, Spipo14G0007500, Spipo28G0019700, Spipo16G0039600, Spipo19G0038500, Spipo6G0034700, Spipo28G0008200, Spipo5G0062900, Spipo26G0029800, Spipo19G0030600, Spipo11G0056400, Spipo2G0095500, Spipo20G0025100, Spipo0G0027000, Spipo9G0055100,
Spipo2G0006500, Spipo2G0109100, Spipo30G0007400, Spipo20G0008600, Spipo5G0074100, Spipo0G0106100, Spipo24G0005100, Spipo20G0009000, Spipo3G0079400, Spipo21G0033000, Spipo10G0015700, Spipo8G0033400, Spipo5G0030400, Spipo0G0076200, Spipo4G0042200, Spipo11G0001800, Spipo1G0067000, Spipo1G0107900, Spipo12G0043600, Spipo2G0020500, Spipo16G0011500, Spipo20G0015900, Spipo1G0125900, Spipo0G0016900, Spipo23G0004600,
Spipo0G0036600, Spipo3G0101300, Spipo14G0026500, Spipo17G0005400, Spipo20G0005600, Spipo23G0030800, Spipo22G0013400, Spipo23G0040900, Spipo16G0022000, Spipo8G0071300, Spipo2G0007000, Spipo5G0042100, Spipo0G0039600, Spipo1G0090100, Spipo0G0165600, Spipo3G0043700, Spipo14G0039600, Spipo26G0025600, Spipo0G0188000, Spipo23G0041100, Spipo16G0013800, Spipo22G0007500, Spipo3G0020300, Spipo2G0002500, Spipo6G0030900,
Spipo27G0014200, Spipo9G0036100, Spipo19G0003100, Spipo12G0055100, Spipo24G0021200, Spipo19G0013500, Spipo5G0067100, Spipo23G0030700, Spipo31G0000500, Spipo15G0012200, Spipo6G0052600, Spipo23G0024200, Spipo4G0009500, Spipo21G0012000, Spipo0G0105400, Spipo26G0029700, Spipo10G0049000, Spipo25G0019800, Spipo11G0028800, Spipo13G0034900, Spipo2G0076600, Spipo29G0001800, Spipo0G0145000, Spipo0G0084400, Spipo2G0083000,
Spipo8G0038900, Spipo18G0026200, Spipo9G0054800, Spipo14G0040800, Spipo3G0070900, Spipo5G0060600, Spipo17G0038900, Spipo1G0052700, Spipo3G0072000, Spipo26G0011000, Spipo0G0000200, Spipo3G0063800, Spipo8G0025700, Spipo17G0046000, Spipo20G0034300, Spipo17G0015900, Spipo4G0036600, Spipo14G0007400, Spipo4G0086300, Spipo16G0033500, Spipo2G0064000, Spipo22G0025800, Spipo17G0025900, Spipo22G0006200, Spipo7G0007000,
Spipo12G0029300, Spipo11G0011900, Spipo9G0005900, Spipo1G0053100, Spipo21G0011000, Spipo7G0042000, Spipo6G0042900, Spipo21G0010800, Spipo10G0050200, Spipo0G0110400, Spipo2G0102300, Spipo2G0046300, Spipo21G0043800, Spipo2G0087800, Spipo1G0120400, Spipo11G0030200, Spipo29G0027300, Spipo7G0007100, Spipo6G0010300, Spipo24G0007400, Spipo18G0039300, Spipo4G0115900, Spipo9G0023300, Spipo22G0002400, Spipo2G0016700,
Spipo8G0052900, Spipo17G0011800, Spipo23G0014100, Spipo3G0005500, Spipo1G0069800, Spipo0G0176700, Spipo24G0010900, Spipo4G0065300, Spipo15G0046700, Spipo8G0007600, Spipo0G0051400, Spipo2G0027900, Spipo6G0018100, Spipo15G0003000, Spipo28G0008900, Spipo0G0020600, Spipo5G0061100, Spipo2G0010200, Spipo7G0031300, Spipo4G0060800, Spipo16G0012800, Spipo17G0033000, Spipo19G0031300, Spipo4G0049200, Spipo9G0038700,
Spipo1G0048000, Spipo11G0056600, Spipo10G0031500, Spipo0G0006900, Spipo1G0099900, Spipo13G0015900, Spipo11G0000600, Spipo11G0035200, Spipo0G0031100, Spipo13G0038000, Spipo10G0034400, Spipo4G0053000, Spipo3G0020600, Spipo11G0049300, Spipo10G0010900, Spipo3G0007100, Spipo0G0000400, Spipo11G0026900, Spipo31G0007600, Spipo15G0030200, Spipo7G0038300, Spipo0G0020400, Spipo3G0057500, Spipo6G0074300, Spipo2G0084700,
Spipo4G0009800, Spipo14G0034700, Spipo14G0015500, Spipo6G0003300, Spipo10G0031900, Spipo28G0017300, Spipo15G0041100, Spipo1G0093800, Spipo14G0053300, Spipo5G0047100, Spipo19G0017100, Spipo9G0000400, Spipo26G0008400, Spipo0G0072500, Spipo19G0016300, Spipo8G0020900, Spipo22G0002800, Spipo18G0016800, Spipo14G0029800, Spipo26G0009700, Spipo26G0015400, Spipo0G0186500, Spipo18G0032900, Spipo0G0065800, Spipo7G0004300,
Spipo12G0000500, Spipo3G0036400, Spipo21G0009400, Spipo14G0011200, Spipo15G0001000, Spipo3G0071700, Spipo4G0047200, Spipo17G0030400, Spipo18G0032200, Spipo6G0052700, Spipo2G0019700, Spipo3G0051800, Spipo3G0037800, Spipo12G0041800, Spipo29G0021500, Spipo11G0027100, Spipo32G0002600, Spipo8G0017500, Spipo23G0013100, Spipo7G0007700, Spipo28G0000200, Spipo7G0013200, Spipo1G0069900, Spipo17G0018100, Spipo16G0052100,
Spipo1G0109500, Spipo3G0027600, Spipo12G0033100, Spipo1G0002200, Spipo24G0001800, Spipo19G0008400, Spipo20G0002700, Spipo11G0063600, Spipo1G0003300, Spipo1G0025800, Spipo0G0064800, Spipo24G0009800, Spipo16G0012700, Spipo3G0075900, Spipo24G0031400, Spipo17G0013500, Spipo4G0021200, Spipo26G0027700, Spipo12G0023400, Spipo21G0005500, Spipo29G0024600, Spipo19G0031400, Spipo24G0021700, Spipo4G0094800, Spipo0G0076500,
Spipo3G0080200, Spipo21G0007900, Spipo10G0022500, Spipo32G0007200, Spipo23G0007900, Spipo3G0088800, Spipo7G0065100, Spipo31G0009800, Spipo10G0037200, Spipo2G0028300, Spipo12G0014800, Spipo12G0052000, Spipo23G0015600, Spipo18G0018100, Spipo28G0008300, Spipo21G0035000, Spipo0G0067800, Spipo0G0065700, Spipo29G0001900, Spipo2G0002600, Spipo22G0028300, Spipo15G0046600, Spipo13G0023300, Spipo10G0016500, Spipo6G0000400,
Spipo1G0055700, Spipo12G0029500, Spipo1G0054900, Spipo1G0120200, Spipo5G0007500, Spipo12G0037200, Spipo5G0045000, Spipo4G0063400, Spipo28G0018600, Spipo0G0074900, Spipo5G0043700, Spipo3G0004200, Spipo2G0018300, Spipo18G0023100, Spipo3G0087900, Spipo3G0038900, Spipo0G0046900, Spipo5G0051700, Spipo9G0014900, Spipo7G0037200, Spipo5G0064300, Spipo1G0098900, Spipo16G0007800, Spipo3G0108900, Spipo22G0042300,
Spipo18G0015100, Spipo16G0043000, Spipo0G0122700, Spipo4G0012600, Spipo10G0037600, Spipo0G0179800, Spipo1G0014800, Spipo14G0031200, Spipo23G0013700, Spipo0G0109600, Spipo0G0147900, Spipo8G0029200, Spipo3G0039400, Spipo12G0049000, Spipo2G0088300, Spipo1G0052800, Spipo12G0007600, Spipo2G0123200, Spipo17G0048400, Spipo31G0003900, Spipo21G0000200, Spipo6G0003500, Spipo7G0059100, Spipo15G0015400, Spipo2G0123500,
Spipo10G0013400, Spipo9G0050500, Spipo18G0007000, Spipo0G0089200, Spipo6G0038300, Spipo28G0015700, Spipo0G0102300, Spipo13G0052400, Spipo4G0073000, Spipo4G0079400, Spipo1G0080700, Spipo2G0050900, Spipo10G0029700, Spipo3G0050600, Spipo0G0126000, Spipo16G0038700, Spipo0G0095600, Spipo4G0116500, Spipo2G0016400, Spipo17G0011100, Spipo2G0019400, Spipo23G0038800, Spipo0G0170600, Spipo28G0011500, Spipo9G0017600,
Spipo1G0020000, Spipo8G0008700, Spipo4G0030800, Spipo23G0013200, Spipo3G0017000, Spipo14G0041500, Spipo11G0040500, Spipo11G0047100, Spipo3G0099100, Spipo4G0079800, Spipo3G0060800, Spipo2G0055900, Spipo2G0041800, Spipo0G0001000, Spipo1G0097000, Spipo2G0006700, Spipo3G0089500, Spipo17G0000900, Spipo3G0061000, Spipo14G0059300, Spipo12G0009700, Spipo0G0085100, Spipo16G0039700, Spipo21G0020600, Spipo0G0086700,
Spipo17G0042300, Spipo29G0004600, Spipo4G0089000, Spipo26G0019500, Spipo6G0065400, Spipo1G0016200, Spipo15G0013100, Spipo22G0012100, Spipo2G0110700, Spipo4G0054300, Spipo15G0033200, Spipo1G0080200, Spipo27G0009100, Spipo5G0027400, Spipo12G0051100, Spipo21G0013600, Spipo0G0121700, Spipo14G0022500, Spipo30G0012200, Spipo19G0027400, Spipo7G0014600, Spipo8G0011000, Spipo6G0007400, Spipo0G0169000, Spipo6G0019500,
Spipo0G0029000, Spipo12G0013200, Spipo10G0011000, Spipo18G0010800, Spipo11G0013600, Spipo26G0023900, Spipo3G0014700, Spipo16G0049500, Spipo6G0015700, Spipo10G0016600, Spipo19G0037500, Spipo30G0001000, Spipo1G0087700, Spipo22G0017000, Spipo27G0017600, Spipo1G0041400, Spipo4G0064400, Spipo14G0053700, Spipo3G0086800, Spipo23G0010100, Spipo10G0015800, Spipo0G0147300, Spipo2G0123100, Spipo2G0013100, Spipo1G0118400,
Spipo19G0018400, Spipo8G0030500, Spipo13G0030300, Spipo12G0008000, Spipo4G0110300, Spipo2G0083200, Spipo27G0014800, Spipo17G0028500, Spipo2G0020300, Spipo6G0059400, Spipo4G0116400, Spipo4G0060400, Spipo4G0087400, Spipo4G0005700, Spipo1G0006700, Spipo29G0012700, Spipo21G0015400, Spipo2G0009700, Spipo7G0020000, Spipo0G0095500, Spipo18G0009100, Spipo1G0000500, Spipo18G0013700, Spipo9G0060100, Spipo15G0031100,
Spipo20G0017300, Spipo27G0009200, Spipo27G0012000, Spipo2G0038000, Spipo7G0048900, Spipo23G0018200, Spipo29G0006700, Spipo17G0024200, Spipo7G0015600, Spipo32G0007100, Spipo12G0033900, Spipo0G0098900, Spipo9G0026900, Spipo13G0053700, Spipo0G0140000, Spipo10G0033200, Spipo1G0075400, Spipo3G0017500, Spipo18G0001800, Spipo17G0019300, Spipo3G0090700, Spipo28G0004800, Spipo21G0019600, Spipo3G0040300, Spipo2G0062500,
Spipo19G0035600, Spipo16G0020200, Spipo4G0073800, Spipo4G0029900, Spipo22G0038300, Spipo0G0186400, Spipo20G0004800, Spipo22G0026100, Spipo5G0042000, Spipo3G0067800, Spipo31G0003800, Spipo3G0066400, Spipo0G0147400, Spipo2G0073700, Spipo30G0000700, Spipo6G0039600, Spipo0G0118700, Spipo1G0105700, Spipo4G0046200, Spipo15G0036300, Spipo11G0049800, Spipo17G0038600, Spipo22G0031900, Spipo0G0176600, Spipo22G0034300,
Spipo28G0006400, Spipo2G0126400, Spipo28G0015900, Spipo15G0043000, Spipo6G0043800, Spipo11G0020600, Spipo0G0171600, Spipo10G0049200, Spipo9G0007500, Spipo15G0035900, Spipo17G0024400, Spipo6G0009700, Spipo13G0031900, Spipo17G0035400, Spipo17G0039800, Spipo5G0049800, Spipo3G0018700, Spipo8G0034000, Spipo7G0026600, Spipo0G0143900, Spipo27G0002900, Spipo3G0007700, Spipo24G0024800, Spipo14G0018100, Spipo3G0086100,
Spipo8G0017100, Spipo4G0008700, Spipo24G0024100, Spipo21G0004200, Spipo2G0025600, Spipo22G0029900, Spipo1G0057500, Spipo13G0040400, Spipo2G0021800, Spipo16G0007200, Spipo4G0031800, Spipo2G0052400, Spipo24G0027300, Spipo7G0037600, Spipo4G0055700, Spipo7G0009600, Spipo11G0009400, Spipo0G0051500, Spipo18G0027500, Spipo0G0130200, Spipo23G0020600, Spipo11G0049900, Spipo5G0067900, Spipo20G0008500, Spipo15G0014300,
Spipo29G0010100, Spipo0G0043800, Spipo4G0066800, Spipo7G0066500, Spipo7G0014000, Spipo14G0012300, Spipo9G0061700, Spipo12G0019900, Spipo1G0096300, Spipo32G0009100, Spipo10G0036300, Spipo2G0113300, Spipo0G0075400, Spipo28G0023400, Spipo22G0005500, Spipo8G0010900, Spipo6G0065300, Spipo2G0037300, Spipo25G0016800, Spipo0G0000900, Spipo6G0047400, Spipo24G0016200, Spipo18G0013800, Spipo1G0073300, Spipo3G0016900,
Spipo30G0006800, Spipo5G0061200, Spipo31G0002700, Spipo2G0112600, Spipo3G0035200, Spipo0G0105300, Spipo2G0007800, Spipo13G0024400, Spipo1G0105000, Spipo0G0143700, Spipo7G0026300, Spipo21G0013900, Spipo17G0017100, Spipo6G0033800, Spipo18G0027900, Spipo4G0085000, Spipo12G0057700, Spipo2G0088700, Spipo5G0021300, Spipo1G0117300, Spipo2G0004600, Spipo10G0038400, Spipo14G0049300, Spipo5G0057800, Spipo3G0104300,
Spipo8G0035400, Spipo22G0042800, Spipo2G0060800, Spipo24G0001700, Spipo0G0105900, Spipo14G0058800, Spipo0G0148600, Spipo7G0061800, Spipo3G0053700, Spipo10G0029000, Spipo5G0031700, Spipo4G0050900, Spipo21G0014400, Spipo11G0020500, Spipo11G0041100, Spipo1G0006600, Spipo3G0050800, Spipo30G0009200, Spipo23G0022900, Spipo4G0064500, Spipo0G0158300, Spipo23G0008400, Spipo0G0112800, Spipo0G0027600, Spipo7G0045500,
Spipo8G0052700, Spipo2G0095900, Spipo7G0032300, Spipo0G0053400, Spipo9G0018100, Spipo13G0050200, Spipo7G0023100, Spipo10G0009800, Spipo14G0023700, Spipo14G0041300, Spipo4G0058100, Spipo0G0168800, Spipo3G0078900, Spipo21G0022400, Spipo4G0060300, Spipo16G0053500, Spipo1G0034900, Spipo13G0025800, Spipo1G0042000, Spipo21G0026500, Spipo10G0044000, Spipo14G0042400, Spipo0G0019900, Spipo4G0114000, Spipo4G0115000,
Spipo17G0008400, Spipo0G0152000, Spipo22G0000800, Spipo2G0078100, Spipo3G0064400, Spipo3G0083900, Spipo3G0005800, Spipo27G0010700, Spipo27G0005800, Spipo0G0050100, Spipo2G0067100, Spipo23G0020500, Spipo2G0114600, Spipo7G0016500, Spipo26G0029500, Spipo0G0161300, Spipo16G0022300, Spipo14G0058500, Spipo10G0014100, Spipo11G0024100, Spipo2G0093200, Spipo2G0086600, Spipo2G0106400, Spipo16G0004500, Spipo16G0001200,
Spipo1G0101600, Spipo26G0029600, Spipo9G0069100, Spipo14G0039200, Spipo3G0011300, Spipo11G0050500, Spipo13G0046800, Spipo16G0011300, Spipo4G0116700, Spipo6G0056000, Spipo5G0057500, Spipo14G0045300, Spipo6G0014600, Spipo8G0037000, Spipo28G0009500, Spipo24G0013500, Spipo13G0013900, Spipo10G0042100, Spipo9G0010300, Spipo19G0004500, Spipo2G0047000, Spipo22G0030200, Spipo28G0017600, Spipo5G0048800, Spipo22G0010100,
Spipo18G0018000, Spipo32G0003300, Spipo21G0022500, Spipo17G0044900, Spipo19G0027200
